Tetrahydrofolate biosynthesis in Neopipo cinnamomea

Class: Cofactor biosynthesis. Proteins placed by automatic annotation (unreviewed entries).

Sub-pathway: 5,6,7,8-tetrahydrofolate from 7,8-dihydrofolate
Step 1 of 1: dihydrofolate reductase (EC 1.5.1.3). Genes: Dhfr (NEOCIN_R06537, A0A7K4R2I2)
  (6S)-5,6,7,8-tetrahydrofolate + NADP(+) = 7,8-dihydrofolate + NADPH + H(+) [RHEA:15009]
